MapMan bin: Coenzyme metabolism > FMN/FAD biosynthesis > pyrimidine phosphatase (PyrP)
Species: Physcomitrium patens
Database: MapMan bin assignment (MapMan store resource 542)
Identifier: 7.10.6
Parent bin: Coenzyme metabolism > FMN/FAD biosynthesis

Genes assigned to this bin (2):
- pp3c11_16210v3.1
- pp3c7_14950v3.1
